EMBL GEMs Sulfurihydrogenibium yellowstonense SS 5: Inorganic Ion Transport and Metabolism
Organism: Sulfurihydrogenibium yellowstonense SS 5
24 reactions and 11 genes.
The model file names no subsystems; reactions are grouped by the subsystem or pathway that their identifiers have in BiGG, VMH, KEGG or MetaCyc, so a group may be only a fragment of its pathway.

1. Calcium / sodium antiporter (1:1)
   Calcium [cytosol] + Sodium [periplasm] <-> Sodium [cytosol] + Calcium [periplasm]

2. Chloride transport out via proton antiport (2:1) (periplasm)
   H+ [cytosol] + 2 Chloride [periplasm] -> 2 Chloride [cytosol] + H+ [periplasm]

3. Iron (II) transport via ABC system (periplasm)
   ATP [cytosol] + H2O [cytosol] + Fe2+ [periplasm] -> ADP [cytosol] + Fe2+ [cytosol] + H+ [cytosol] + Phosphate [cytosol]
   Genes: WP_007545340.1

4. Iron (+2) transport in via permease (no H+)
   Fe2+ [periplasm] -> Fe2+ [cytosol]
   Genes: WP_007545971.1

5. Fe-enterobactin transport via ABC system (periplasm), EC 3.6.3.34
   ATP [cytosol] + H2O [cytosol] + Fe-enterobactin [periplasm] -> ADP [cytosol] + Fe-enterobactin [cytosol] + H+ [cytosol] + Phosphate [cytosol]

6. Fe-enterobactin reduction (Fe(III)-unloading)
   FADH2 + 2 Fe-enterobactin -> 2 Enterochelin + FAD + 2 Fe2+ + 2 H+  (cytosol)

7. Enterochelin transport (secretion periplasm)
   Enterochelin [periplasm] + H+ [periplasm] -> H+ [cytosol] + Enterochelin [extracellular space]
   Genes: WP_007547418.1

8. Potassium transport out via proton antiport (periplasm)
   Potassium [cytosol] + H+ [periplasm] -> H+ [cytosol] + Potassium [periplasm]
   Genes: WP_007547118.1

9. Magnesium (Mg+2) ABC transporter (ubtake, periplasm), EC 3.6.3.2
   ATP [cytosol] + H2O [cytosol] + Magnesium [periplasm] -> ADP [cytosol] + H+ [cytosol] + Magnesium [cytosol] + Phosphate [cytosol]
   Genes: WP_007546141.1

10. Sodium transport out via proton antiport (cytoplasm to periplasm)
   Sodium [cytosol] + H+ [periplasm] -> H+ [cytosol] + Sodium [periplasm]
   Genes: WP_007547115.1

11. Ammonia reversible transport (periplasm)
   Ammonium [periplasm] <-> Ammonium [cytosol]
   Genes: none (spontaneous)

12. Nickle (Ni+2) transport out via proton antiport (periplasm)
   Nickel [cytosol] + H+ [periplasm] -> H+ [cytosol] + Nickel [periplasm]
   Genes: WP_007546676.1

13. Phosphate transport via ABC system (uptake, periplasm), EC 3.6.3.27
   ATP [cytosol] + H2O [cytosol] + Phosphate [periplasm] -> ADP [cytosol] + H+ [cytosol] + 2 Phosphate [cytosol]
   Genes: WP_007547416.1 and WP_007547417.1 and WP_007547418.1 and WP_007547610.1

14. Sulfate transport in via proton symport (periplasm to cytoplasm)
   H+ [periplasm] + Sulfate [periplasm] -> H+ [cytosol] + Sulfate [cytosol]

15. Cadmium (Cd+2) transport out via proton antiport (periplasm)
   Cadmium [cytosol] + H+ [periplasm] -> H+ [cytosol] + Cadmium [periplasm]
   Genes: WP_007546676.1

16. Cadmium (+2) transport in via permease (no H+)
   Cadmium [periplasm] -> Cadmium [cytosol]
   Genes: WP_007545971.1

17. Cobalt (Co+2) transport out via proton antiport (periplasm)
   Co2+ [cytosol] + H+ [periplasm] -> H+ [cytosol] + Co2+ [periplasm]
   Genes: WP_007546676.1

18. Cobalt transport in via permease (no H+)
   Co2+ [periplasm] -> Co2+ [cytosol]
   Genes: WP_007545971.1

19. Copper (Cu+2) ABC transporter (periplasm), EC 3.6.3.4
   ATP [cytosol] + Cu2+ [cytosol] + H2O [cytosol] -> ADP [cytosol] + H+ [cytosol] + Phosphate [cytosol] + Cu2+ [periplasm]
   Genes: WP_007546930.1

20. Copper transport in via permease (no H+)
   Cu2+ [periplasm] -> Cu2+ [cytosol]
   Genes: WP_007545971.1

21. Manganese (Mn+2) transport out via proton antiport (periplasm)
   Mn2+ [cytosol] + H+ [periplasm] -> H+ [cytosol] + Mn2+ [periplasm]
   Genes: WP_007546676.1

22. Manganese transport in via permease (no H+)
   Mn2+ [periplasm] -> Mn2+ [cytosol]
   Genes: WP_007545971.1

23. Zinc (Zn+2) transport out via proton antiport (periplasm)
   Zinc [cytosol] + H+ [periplasm] -> H+ [cytosol] + Zinc [periplasm]
   Genes: WP_007546676.1

24. Zinc transport in via permease (no H+)
   Zinc [periplasm] -> Zinc [cytosol]
   Genes: WP_007545971.1